Organism: Frischella perrara. Proteins placed by automatic annotation (unreviewed entries).

Sub-pathway: D-glycero-alpha-D-manno-heptose 7-phosphate and D-glycero-beta-D-manno-heptose 7-phosphate from sedoheptulose 7-phosphate
Step 1 of 1: D-sedoheptulose-7-phosphate isomerase (EC 5.3.1.28). Genes: gmhA (FPB0191_01865, A0A0A7S2E1)
  2 D-sedoheptulose 7-phosphate = D-glycero-alpha-D-manno-heptose 7-phosphate + D-glycero-beta-D-manno-heptose 7-phosphate [RHEA:27489]

Pathway: D-glycero-D-manno-heptose 7-phosphate biosynthesis (carbohydrate biosynthesis) in Frischella perrara.
